Fatty acid beta-oxidation in Blastopirellula marina DSM 3645

Class: Lipid metabolism. Proteins placed by automatic annotation (unreviewed entries).

Member: 3-hydroxyacyl-CoA dehydrogenase (EC 1.1.1.35). Genes: DSM3645_07101 (A3ZYI9)
  a (3S)-3-hydroxyacyl-CoA + NAD(+) = a 3-oxoacyl-CoA + NADH + H(+) [RHEA:22432]
